# D-Amino acid metabolism - Afipia carboxidovorans OM4
KEGG pathway oco00470
Organism: Afipia carboxidovorans OM4 (Prokaryotes > Bacteria > Alphaproteobacteria > Afipia)
Genes are placed on KEGG's reference pathway by orthology. The organism may not use every step.
Class: Metabolism > Metabolism of other amino acids

Reactions:
* D-Ornithine <=> 5-Amino-2-oxopentanoic acid. D-Ornithine + 2-Oxo acid <=> 5-Amino-2-oxopentanoic acid + D-Amino acid (R02459, EC 2.6.1.21). Catalysed by D-alanine transaminase: dat (OCA4_c19280).
* D-Arginine <=> 5-Guanidino-2-oxopentanoate. D-Arginine + 2-Oxo acid <=> 5-Guanidino-2-oxopentanoate + D-Amino acid (R02924, EC 2.6.1.21). Catalysed by D-alanine transaminase: dat.
* L-Alanine <=> D-Alanine (R00401, EC 5.1.1.1). Catalysed by alanine racemase: alr (OCA4_c16670).
* D-Alanine <=> Pyruvate. D-Alanine + 2-Oxoglutarate <=> Pyruvate + D-Glutamate (R01148, EC 2.6.1.21). Catalysed by D-alanine transaminase: dat.
* D-Alanine => D-Alanyl-D-alanine. ATP + 2 D-Alanine <=> ADP + Orthophosphate + D-Alanyl-D-alanine (R01150, EC 6.3.2.4). Catalysed by D-alanine-D-alanine ligase: ddl (OCA4_c27210).
* D-Alanine <=> Pyruvate. D-Amino acid + Pyruvate <=> 2-Oxo acid + D-Alanine (R01344, EC 2.6.1.21). Catalysed by D-alanine transaminase: dat.
* D-Glutamine => D-Glutamate. D-Glutamine + H2O <=> D-Glutamate + Ammonia (R01579, EC 3.5.1.2). Catalysed by phosphoribosylformylglycinamidine synthase subunit PurQ / glutaminase: purQ (OCA4_c25350).
* D-Glutamate => UDP-N-acetylmuramoyl-L-alanyl-D-glutamate. ATP + UDP-N-acetylmuramoyl-L-alanine + D-Glutamate <=> ADP + Orthophosphate + UDP-N-acetylmuramoyl-L-alanyl-D-glutamate (R02783, EC 6.3.2.9). Catalysed by UDP-N-acetylmuramoylalanine--D-glutamate ligase: murD (OCA4_c27270).
* N-Acetyl-D-glutamate <=> N-Acetyl-L-glutamate (R13097, EC 5.1.1.25). Catalysed by L-Ala-D/L-Glu epimerase / N-acetyl-D-glutamate racemase: OCA4_c12810, ycjG (OCA4_c26260).
* L-Glutamate <=> D-Glutamate (R00260, EC 5.1.1.3). Catalysed by glutamate racemase: murI (OCA4_c25270).
* D-Phenylalanine <=> Phenylpyruvate. D-Phenylalanine + 2-Oxoglutarate <=> Phenylpyruvate + D-Glutamate (R01582, EC 2.6.1.21). Catalysed by D-alanine transaminase: dat.
* D-Threonine <=> Acetaldehyde + Glycine. D-Threonine <=> Glycine + Acetaldehyde (R08195, EC 4.1.2.42). Catalysed by D-threonine aldolase: OCA4_c13700.
* LL-2,6-Diaminoheptanedioate <=> meso-2,6-Diaminoheptanedioate (R02735, EC 5.1.1.7). Catalysed by diaminopimelate epimerase: dapF (OCA4_c02540).
* meso-2,6-Diaminoheptanedioate => L-Lysine. meso-2,6-Diaminoheptanedioate <=> L-Lysine + CO2 (R00451, EC 4.1.1.20). Catalysed by diaminopimelate decarboxylase: lysA (OCA4_c31380).
* D-Lysine => 6-Amino-2-oxohexanoate. D-Lysine + 2-Oxo acid <=> 6-Amino-2-oxohexanoate + D-Amino acid (R02851, EC 2.6.1.21). Catalysed by D-alanine transaminase: dat.
